A KEGG organism pathway
Organism: Agrobacterium arsenijevicii (Prokaryotes > Bacteria > Alphaproteobacteria > Agrobacterium)
Projected from a reference pathway through KEGG orthologs, so not all of it need apply to this organism.
Only part of this genome's gene assignments is listed here.

Reactions
- Selenate => Adenylyl selenate. ATP + Selenate <=> Diphosphate + Adenylyl selenate (R04929, EC 2.7.7.4). Catalysed by sulfate adenylyltransferase subunit 1: cysN (AB1J11_002265); sulfate adenylyltransferase subunit 2: cysD (AB1J11_002270).

Name of this pathway: Selenocompound metabolism - Agrobacterium arsenijevicii
KEGG pathway aars00450
Class: Metabolism > Metabolism of other amino acids
